UMP biosynthesis via de novo pathway in Companilactobacillus tucceti DSM 20183

Class: Pyrimidine metabolism. Proteins placed by automatic annotation (unreviewed entries).

Sub-pathway: (S)-dihydroorotate from bicarbonate
Step 1 of 3: carbamoyl-phosphate synthase (glutamine-hydrolyzing) (EC 6.3.5.5); glutaminase (EC 3.5.1.2). Genes: carA (FC72_GL001918, A0A0R1J092)
  hydrogencarbonate + L-glutamine + 2 ATP + H2O = carbamoyl phosphate + L-glutamate + 2 ADP + phosphate + 2 H(+) [RHEA:18633]
  L-glutamine + H2O = L-glutamate + NH4(+) [RHEA:15889]
Step 1 of 3: carbamoyl-phosphate synthase (glutamine-hydrolyzing) (EC 6.3.5.5); carbamoyl-phosphate synthase (ammonia) (EC 6.3.4.16). Genes: carB (FC72_GL001919, A0A0R1J8U8)
  hydrogencarbonate + L-glutamine + 2 ATP + H2O = carbamoyl phosphate + L-glutamate + 2 ADP + phosphate + 2 H(+) [RHEA:18633]
  hydrogencarbonate + NH4(+) + 2 ATP = carbamoyl phosphate + 2 ADP + phosphate + 2 H(+) [RHEA:18029]
Step 2 of 3: aspartate carbamoyltransferase (EC 2.1.3.2). Genes: pyrB (FC72_GL000904, A0A0R1J331)
  carbamoyl phosphate + L-aspartate = N-carbamoyl-L-aspartate + phosphate + H(+) [RHEA:20013]
Step 3 of 3: dihydroorotase (EC 3.5.2.3). Genes: pyrC (FC72_GL000905, A0A0R1J2I8)
  (S)-dihydroorotate + H2O = N-carbamoyl-L-aspartate + H(+) [RHEA:24296]

Sub-pathway: UMP from orotate
Step 1 of 2: orotate phosphoribosyltransferase (EC 2.4.2.10). Genes: pyrE (FC72_GL000907, A0A0R1J1R8)
  orotidine 5'-phosphate + diphosphate = orotate + 5-phospho-alpha-D-ribose 1-diphosphate [RHEA:10380]
Step 2 of 2: orotidine-5'-phosphate decarboxylase (EC 4.1.1.23). Genes: pyrF (FC72_GL000906, A0A0R1J1Y6)
  orotidine 5'-phosphate + H(+) = UMP + CO2 [RHEA:11596]

Not placed at a step:
Other members. Genes: FC72_GL000908 (A0A0R1J2N2)
